MapMan bin: Chromatin organisation > nucleosome remodeling > SWI/SNF chromatin remodeling complexes > core modules > component SWP73
Species: Lactuca sativa
Database: MapMan bin assignment (PLAZA 5.0)
Identifier: 12.4.1.1.3
Parent bin: Chromatin organisation > nucleosome remodeling > SWI/SNF chromatin remodeling complexes > core modules

Genes assigned to this bin (3):
- Lsat_1_v5_gn_1_29121
- Lsat_1_v5_gn_2_94800
- Lsat_1_v5_gn_4_185081
